# BH4-deficient hyperphenylalaninemia C

Organism: Mus musculus
Source: Rat Genome Database disease ontology annotations
Evidence codes: ISO sequence orthology

A tetrahydrobiopterin (BH4)-deficient hyperphenylalaninemia that is characterized by hyperphenylalaninemia, depletion of the neurotransmitters dopamine and serotonin, and progressive cognitive and motor deficits and that has material basis in homozygous or compound heterozygous mutation in the QDPR gene, which encodes an enzyme involved in the salvage pathway for BH4, on chromosome 4p15.

Genes annotated directly (1):
- Qdpr (quinoid dihydropteridine reductase): ISO from OMIM; ISO from ClinVar PMID:10408783

Identifier: DOID:0081130
Synonyms: DHPR DEFICIENCY; DIHYDROPTERIDINE REDUCTASE DEFICIENCY; Dihydropteridine Reductase Deficiency Disease; HPABH4C; HYPERPHENYLALANINEMIA, TETRAHYDROBIOPTERIN-DEFICIENT, DUE TO DHPR DEFICIENCY; QDPR DEFICIENCY
Parent terms: is a autosomal recessive disease; is a tetrahydrobiopterin (BH4)-deficient hyperphenylalaninemia; is a phenylketonuria
